ecModel_batch_improved (Yeast-Species-GEMs, ec_Saccharomyces_eubayanus_GEM): Biosynthesis of secondary metabolites (part 2 of 6)
Organism: Saccharomyces eubayanus
846 reactions and 267 genes.

185. phosphomannomutase (reversible) (No1)
   D-mannose 6-phosphate + 2.775e-05 prot_A0A0L8RJX3 => D-mannose 1-phosphate  (cytoplasm)
   Genes: A0A0L8RJX3_SACEU

186. mannose-1-phosphate guanylyltransferase, EC 2.7.7.13
   D-mannose 1-phosphate + GTP + H+ => diphosphate + GDP-alpha-D-mannose  (cytoplasm)
   Genes: A0A0L8RLI9_SACEU

187. phosphomannomutase (No1)
   D-mannose 1-phosphate + 6.3131e-05 prot_A0A0L8RJX3 => D-mannose 6-phosphate  (cytoplasm)
   Genes: A0A0L8RJX3_SACEU

188. phosphofructokinase (No2)
   pmet_r_0886 + 7.7809e-07 prot_A0A0L8RK73 => ADP + D-fructose 1,6-bisphosphate + H+  (cytoplasm)
   Genes: A0A0L8RK73_SACEU

189. transketolase 2 (No2)
   2.851e-06 prot_A0A0L8RMP7 + pmet_r_1050 => D-fructose 6-phosphate + glyceraldehyde 3-phosphate  (cytoplasm)
   Genes: A0A0L8RMP7_SACEU

190. phosphoglycerate mutase (reversible) (No2)
   5.2411e-07 prot_A0A0L8RFH9 + pmet_r_0893_REV => 3-phosphonato-D-glycerate(3-)  (cytoplasm)
   Genes: A0A0L8RFH9_SACEU

191. pyruvate kinase (arm)
   ADP + H+ + phosphoenolpyruvate => pmet_r_0962  (cytoplasm)
   Genes: A0A0L8RPI4_SACEU or A0A0L8RBL2_SACEU

192. pyruvate kinase (No1)
   pmet_r_0962 + 1.1973e-06 prot_A0A0L8RPI4 => ATP + pyruvate  (cytoplasm)
   Genes: A0A0L8RPI4_SACEU

193. pyruvate kinase (No2)
   pmet_r_0962 + 1.1973e-06 prot_A0A0L8RBL2 => ATP + pyruvate  (cytoplasm)
   Genes: A0A0L8RBL2_SACEU

194. malate dehydrogenase, cytoplasmic (reversible) (No1)
   H+ + NADH + oxaloacetate + 6.101e-08 prot_A0A0L8RHN1 => (S)-malate + NAD  (cytoplasm)
   Genes: A0A0L8RHN1_SACEU

195. fumarase, cytoplasmic (reversible), EC 4.2.1.2
   (S)-malate => fumarate + H2O  (cytoplasm)
   Genes: A0A0L8R9F5_SACEU

196. fumarase, cytoplasmic, EC 4.2.1.2
   fumarate + H2O => (S)-malate  (cytoplasm)
   Genes: A0A0L8R9F5_SACEU

197. malate dehydrogenase, cytoplasmic (No1)
   (S)-malate + NAD + 1.5432e-05 prot_A0A0L8RHN1 => H+ + NADH + oxaloacetate  (cytoplasm)
   Genes: A0A0L8RHN1_SACEU

198. adenylosuccinate lyase (reversible), EC 4.3.2.2
   AMP + fumarate => adenylo-succinate  (cytoplasm)
   Genes: A0A0L8RFN2_SACEU

199. adenylosuccinate lyase, EC 4.3.2.2
   adenylo-succinate => AMP + fumarate  (cytoplasm)
   Genes: A0A0L8RFN2_SACEU

200. argininosuccinate lyase (reversible), EC 4.3.2.1
   fumarate + L-arginine => (N(omega)-L-arginino)succinic acid  (cytoplasm)
   Genes: A0A0L8RI93_SACEU or A0A0L8RIS7_SACEU

201. argininosuccinate lyase, EC 4.3.2.1
   (N(omega)-L-arginino)succinic acid => fumarate + L-arginine  (cytoplasm)
   Genes: A0A0L8RI93_SACEU or A0A0L8RIS7_SACEU

202. arginase (No1)
   H2O + L-arginine + 5.1728e-07 prot_A0A0L8R9T4 => ornithine + urea  (cytoplasm)
   Genes: A0A0L8R9T4_SACEU

203. ornithine carbamoyltransferase, EC 2.1.3.3
   carbamoyl phosphate + ornithine => H+ + L-citrulline + phosphate  (cytoplasm)
   Genes: A0A0L8RGL3_SACEU

204. argininosuccinate synthase, EC 6.3.4.5
   ATP + L-aspartate + L-citrulline => (N(omega)-L-arginino)succinic acid + AMP + diphosphate + H+  (cytoplasm)
   Genes: A0A0L8RIK0_SACEU

205. argininosuccinate synthase (reversible), EC 6.3.4.5
   (N(omega)-L-arginino)succinic acid + AMP + diphosphate + H+ => ATP + L-aspartate + L-citrulline  (cytoplasm)
   Genes: A0A0L8RIK0_SACEU

206. asparagine synthase (glutamine-hydrolysing), EC 6.3.5.4
   ATP + H2O + L-aspartate + L-glutamine => AMP + diphosphate + H+ + L-asparagine + L-glutamate  (cytoplasm)
   Genes: A0A0L8RJD0_SACEU or A0A0L8RJD0_SACEU

207. L-asparaginase, EC 3.5.1.1
   H2O + L-asparagine => ammonium + L-aspartate  (cytoplasm)
   Genes: A0A0L8RPD7_SACEU

208. phosphoribosyl amino imidazolesuccinocarbozamide synthetase, EC 6.3.2.6
   ATP + L-aspartate + phosphoribosyl-carboxy-aminoimidazole => 5'-phosphoribosyl-4-(N-succinocarboxamide)-5-aminoimidazole + ADP + H+ + phosphate  (cytoplasm)
   Genes: A0A0L8RPJ8_SACEU

209. adenylosuccinate lyase (AICAR), EC 4.3.2.2
   5'-phosphoribosyl-4-(N-succinocarboxamide)-5-aminoimidazole => AICAR + fumarate  (cytoplasm)
   Genes: A0A0L8RFN2_SACEU

210. aspartate kinase (No1)
   ATP + L-aspartate + 1.2237e-06 prot_A0A0L8RLG6 => 4-phospho-L-aspartate + ADP  (cytoplasm)
   Genes: A0A0L8RLG6_SACEU

211. aspartate-semialdehyde dehydrogenase, EC 1.2.1.11
   4-phospho-L-aspartate + H+ + NADPH => L-aspartate 4-semialdehyde + NADP(+) + phosphate  (cytoplasm)
   Genes: A0A0L8RNF4_SACEU

212. homoserine dehydrogenase (NADH) (No1)
   H+ + L-aspartate 4-semialdehyde + NADH + 1.2302e-05 prot_A0A0L8RGY3 => L-homoserine + NAD  (cytoplasm)
   Genes: A0A0L8RGY3_SACEU

213. homoserine kinase, EC 2.7.1.39
   ATP + L-homoserine => ADP + H+ + O-phospho-L-homoserine  (cytoplasm)
   Genes: A0A0L8RIT4_SACEU

214. threonine synthase, EC 4.2.3.1
   H2O + O-phospho-L-homoserine => L-threonine + phosphate  (cytoplasm)
   Genes: A0A0L8RMP3_SACEU or A0A0L8RNI5_SACEU

215. L-threonine deaminase, EC 4.3.1.17, 4.3.1.19
   L-threonine => 2-oxobutanoate + ammonium  (cytoplasm)
   Genes: Saccharomyces_eubayanus@Seq_811

216. threonine aldolase, EC 4.1.2.48
   L-threonine => acetaldehyde + L-glycine  (cytoplasm)
   Genes: A0A0L8RK91_SACEU

217. homoserine dehydrogenase (NADP) (No1)
   H+ + L-aspartate 4-semialdehyde + NADPH + 1.2302e-05 prot_A0A0L8RGY3 => L-homoserine + NADP(+)  (cytoplasm)
   Genes: A0A0L8RGY3_SACEU

218. ornithine decarboxylase, EC 4.1.1.17
   H+ + ornithine => CO2 + putrescine  (cytoplasm)
   Genes: A0A0L8RFL3_SACEU

219. aspartate transaminase (No2)
   pmet_r_0216 + 8.6266e-07 prot_A0A0L8RFL6 => L-glutamate + oxaloacetate  (cytoplasm)
   Genes: A0A0L8RFL6_SACEU

220. aspartate transaminase (reversible) (No2)
   4.8393e-07 prot_A0A0L8RFL6 + pmet_r_0216_REV => 2-oxoglutarate + L-aspartate  (cytoplasm)
   Genes: A0A0L8RFL6_SACEU

221. chorismate mutase (No1)
   chorismate + 7.6947e-07 prot_A0A0L8RA75 => prephenate  (cytoplasm)
   Genes: A0A0L8RA75_SACEU

222. prephenate dehydratase, EC 4.2.1.51
   H+ + prephenate => CO2 + H2O + keto-phenylpyruvate  (cytoplasm)
   Genes: A0A0L8RBN1_SACEU

223. phosphoglycerate mutase (No2)
   5.2411e-07 prot_A0A0L8RFH9 + pmet_r_0893 => 2-phospho-D-glyceric acid  (cytoplasm)
   Genes: A0A0L8RFH9_SACEU

224. ATP phosphoribosyltransferase, EC 2.4.2.17
   ATP + PRPP => 5-phosphoribosyl-ATP + diphosphate  (cytoplasm)
   Genes: A0A0L8RKM6_SACEU

225. phosphoribosyl-ATP pyrophosphatase, EC 1.1.1.23, 3.5.4.19, 3.6.1.31
   5-phosphoribosyl-ATP + H2O => 1-(5-phosphoribosyl)-5'-AMP + diphosphate + H+  (cytoplasm)
   Genes: A0A0L8RMY7_SACEU

226. phosphoribosyl-AMP cyclohydrolase, EC 1.1.1.23, 3.5.4.19, 3.6.1.31
   1-(5-phosphoribosyl)-5'-AMP + H2O => 1-(5-phospho-D-ribosyl)-5-[(5-phospho-D-ribosylamino)methylideneamino]imidazole-4-carboxamide  (cytoplasm)
   Genes: A0A0L8RMY7_SACEU

227. 1-(5-phosphoribosyl)-5-[(5-phosphoribosylamino)methylideneamino)imidazole-4-carboxamide isomerase (No1)
   1-(5-phospho-D-ribosyl)-5-[(5-phospho-D-ribosylamino)methylideneamino]imidazole-4-carboxamide + 8.6806e-06 prot_A0A0L8RHA8 => 5-[(5-phospho-1-deoxy-D-ribulos-1-ylamino)methylideneamino]-1-(5-phospho-D-ribosyl)imidazole-4-carboxamide  (cytoplasm)
   Genes: A0A0L8RHA8_SACEU

228. Imidazole-glycerol-3-phosphate synthase (No1)
   5-[(5-phospho-1-deoxy-D-ribulos-1-ylamino)methylideneamino]-1-(5-phospho-D-ribosyl)imidazole-4-carboxamide + L-glutamine + 2.3742e-05 prot_A0A0L8RM65 => AICAR + D-erythro-1-(imidazol-4-yl)glycerol 3-phosphate + H+ + L-glutamate  (cytoplasm)
   Genes: A0A0L8RM65_SACEU

229. imidazoleglycerol-phosphate dehydratase (No1)
   D-erythro-1-(imidazol-4-yl)glycerol 3-phosphate + 0.00010753 prot_A0A0L8RBD4 => 3-(imidazol-4-yl)-2-oxopropyl dihydrogen phosphate + H2O  (cytoplasm)
   Genes: A0A0L8RBD4_SACEU

230. phosphoribosylpyrophosphate amidotransferase, EC 2.4.2.14
   H2O + L-glutamine + PRPP => 5-phosphoribosylamine + diphosphate + L-glutamate  (cytoplasm)
   Genes: A0A0L8RDX6_SACEU

231. aldehyde dehydrogenase (isoamyl alcohol, NAD) (arm)
   3-methylbutanal + H+ + NADH => pmet_r_0179  (cytoplasm)
   Genes: A0A0L8RHR5_SACEU or A0A0L8RL32_SACEU or A0A0L8RHR5_SACEU or A0A0L8RMS4_SACEU or A0A0L8RDA2_SACEU

232. aldehyde dehydrogenase (isoamyl alcohol, NAD) (No1)
   8.0515e-06 prot_A0A0L8RHR5 + pmet_r_0179 => isoamylol + NAD  (cytoplasm)
   Genes: A0A0L8RHR5_SACEU

233. aldehyde dehydrogenase (isoamyl alcohol, NAD) (No2)
   8.0515e-06 prot_A0A0L8RL32 + pmet_r_0179 => isoamylol + NAD  (cytoplasm)
   Genes: A0A0L8RL32_SACEU

234. aldehyde dehydrogenase (isoamyl alcohol, NAD) (No3)
   8.0515e-06 prot_A0A0L8RMS4 + pmet_r_0179 => isoamylol + NAD  (cytoplasm)
   Genes: A0A0L8RHR5_SACEU

235. aldehyde dehydrogenase (isoamyl alcohol, NAD) (No4)
   8.0515e-06 prot_A0A0L8RDA2 + pmet_r_0179 => isoamylol + NAD  (cytoplasm)
   Genes: A0A0L8RMS4_SACEU

236. 2-oxo-4-methyl-3-carboxypentanoate decarboxylation (No2)
   2.2474e-07 prot_A0A0L8RHA7 + pmet_r_0029 => 4-methyl-2-oxopentanoate + CO2  (cytoplasm)
   Genes: A0A0L8RHA7_SACEU

237. acetyl-CoA C-acetyltransferase, EC 2.3.1.9
   2 acetyl-CoA => acetoacetyl-CoA + CoA  (cytoplasm)
   Genes: A0A0L8RA19_SACEU

238. acetyl-CoA C-acetyltransferase (reversible), EC 2.3.1.9
   acetoacetyl-CoA + CoA => 2 acetyl-CoA  (cytoplasm)
   Genes: A0A0L8RA19_SACEU

239. acetyl-CoA carboxylase, reaction, EC 6.3.4.14
   acetyl-CoA + ATP + bicarbonate => ADP + H+ + malonyl-CoA + phosphate  (cytoplasm)
   Genes: (A0A0L8RM61_SACEU and A0A0L8RCK4_SACEU) or (A0A0L8RM61_SACEU and A0A0L8RDU0_SACEU)

240. hydroxymethylglutaryl CoA synthase (No1)
   acetoacetyl-CoA + acetyl-CoA + H2O + 0.0041646 prot_A0A0L8RCR8 => 3-hydroxy-3-methylglutaryl-CoA + CoA + H+  (cytoplasm)
   Genes: A0A0L8RCR8_SACEU

241. hydroxymethylglutaryl CoA reductase (arm)
   3-hydroxy-3-methylglutaryl-CoA + 2 H+ + 2 NADPH => pmet_r_0558  (cytoplasm)
   Genes: A0A0L8RDJ9_SACEU or A0A0L8RFE2_SACEU

242. hydroxymethylglutaryl CoA reductase (No1)
   pmet_r_0558 + 0.0012077 prot_A0A0L8RDJ9 => (R)-mevalonate + CoA + 2 NADP(+)  (cytoplasm)
   Genes: A0A0L8RDJ9_SACEU

243. mevalonate kinase (atp) (No1)
   (R)-mevalonate + ATP + 1.2684e-05 prot_A0A0L8RDM3 => (R)-5-phosphomevalonic acid + ADP + H+  (cytoplasm)
   Genes: A0A0L8RDM3_SACEU

244. phosphomevalonate kinase, EC 2.7.4.2
   (R)-5-phosphomevalonic acid + ATP => (R)-5-diphosphomevalonic acid + ADP  (cytoplasm)
   Genes: A0A0L8RDN3_SACEU

245. mevalonate pyrophoshate decarboxylase (No1)
   (R)-5-diphosphomevalonic acid + ATP + 5.6689e-05 prot_A0A0L8RCM4 => ADP + CO2 + isopentenyl diphosphate + phosphate  (cytoplasm)
   Genes: A0A0L8RCM4_SACEU

246. dimethylallyltranstransferase, EC 2.5.1.1, 2.5.1.10
   isopentenyl diphosphate + prenyl diphosphate(3-) => diphosphate + geranyl diphosphate  (cytoplasm)
   Genes: A0A0L8RG96_SACEU

247. geranyltranstransferase, EC 2.5.1.1, 2.5.1.10
   geranyl diphosphate + isopentenyl diphosphate => farnesyl diphosphate + diphosphate  (cytoplasm)
   Genes: A0A0L8RG96_SACEU

248. farnesyltranstransferase, EC 2.5.1.-, 2.5.1.1, 2.5.1.10, 2.5.1.29
   farnesyl diphosphate + isopentenyl diphosphate => geranylgeranyl diphosphate + diphosphate  (cytoplasm)
   Genes: A0A0L8R9Y6_SACEU

249. squalene synthase, EC 2.5.1.21
   2 farnesyl diphosphate + H+ + NADPH => 2 diphosphate + NADP(+) + squalene  (cytoplasm)
   Genes: A0A0L8RIH7_SACEU

250. isopentenyl-diphosphate D-isomerase, EC 5.3.3.2
   isopentenyl diphosphate => prenyl diphosphate(3-)  (cytoplasm)
   Genes: A0A0L8R9S9_SACEU

251. isopentenyl-diphosphate D-isomerase (reversible), EC 5.3.3.2
   prenyl diphosphate(3-) => isopentenyl diphosphate  (cytoplasm)
   Genes: A0A0L8R9S9_SACEU

252. mevalonate kinase (ctp) (No1)
   (R)-mevalonate + CTP + 1.2684e-05 prot_A0A0L8RDM3 => (R)-5-phosphomevalonic acid + CDP + H+  (cytoplasm)
   Genes: A0A0L8RDM3_SACEU

253. nucleoside diphosphate kinase (No1)
   ATP + CDP + 1.3323e-07 prot_A0A0L8RFN4 => ADP + CTP  (cytoplasm)
   Genes: A0A0L8RFN4_SACEU

254. mevalonate kinase (gtp) (No1)
   (R)-mevalonate + GTP + 1.2684e-05 prot_A0A0L8RDM3 => (R)-5-phosphomevalonic acid + GDP + H+  (cytoplasm)
   Genes: A0A0L8RDM3_SACEU

255. mevalonate kinase (UTP) (No1)
   (R)-mevalonate + UTP + 1.2684e-05 prot_A0A0L8RDM3 => (R)-5-phosphomevalonic acid + H+ + UDP  (cytoplasm)
   Genes: A0A0L8RDM3_SACEU

256. hydroxymethylglutaryl CoA reductase (No2)
   pmet_r_0558 + 0.012077 prot_A0A0L8RFE2 => (R)-mevalonate + CoA + 2 NADP(+)  (cytoplasm)
   Genes: A0A0L8RFE2_SACEU

257. malate synthase (arm)
   acetyl-CoA + glyoxylate + H2O => pmet_r_0716  (cytoplasm)
   Genes: A0A0L8RHT4_SACEU or A0A0L8RHJ1_SACEU

258. malate synthase (No1)
   pmet_r_0716 + 9.992e-06 prot_A0A0L8RHT4 => (S)-malate + CoA + H+  (cytoplasm)
   Genes: A0A0L8RHT4_SACEU

259. malate synthase (No2)
   pmet_r_0716 + 9.992e-06 prot_A0A0L8RHJ1 => (S)-malate + CoA + H+  (cytoplasm)
   Genes: A0A0L8RHJ1_SACEU

260. acetyl-CoA synthetase (No2)
   pmet_r_0112 + 4.1708e-06 prot_A0A0L8RF76 => acetyl-CoA + AMP + diphosphate  (cytoplasm)
   Genes: A0A0L8RF76_SACEU

261. 4-hydroxy-L-threonine synthase, EC 4.2.3.1
   4-(phosphonooxy)-L-threonine + H2O => 4-hydroxy-L-threonine + phosphate  (cytoplasm)
   Genes: A0A0L8RMP3_SACEU or A0A0L8RNI5_SACEU

262. 5'-phosphoribosylformyl glycinamidine synthetase, EC 6.3.5.3
   5'-phosphoribosyl-N-formylglycineamide + ATP + H2O + L-glutamine => 5'-phosphoribosyl-N-formylglycineamidine + ADP + H+ + L-glutamate + phosphate  (cytoplasm)
   Genes: A0A0L8RK66_SACEU

263. phopshoribosylaminoimidazole synthetase, EC 6.3.3.1, 6.3.4.13
   5'-phosphoribosyl-N-formylglycineamidine + ATP => 5'-phosphoribosyl-5-aminoimidazole + ADP + 2 H+ + phosphate  (cytoplasm)
   Genes: A0A0L8RIP2_SACEU

264. phosphoribosylaminoimidazole-carboxylase (No1)
   5'-phosphoribosyl-5-aminoimidazole + ATP + CO2 + H2O + 6.9444e-06 prot_A0A0L8RB22 => ADP + H+ + phosphate + phosphoribosyl-carboxy-aminoimidazole  (cytoplasm)
   Genes: A0A0L8RB22_SACEU

265. acetyl-CoA C-acyltransferase (palmitoyl-CoA), EC 2.3.1.16
   3-oxooctadecanoyl-CoA + CoA => acetyl-CoA + palmitoyl-CoA  (peroxisome)
   Genes: A0A0L8RH01_SACEU

266. citrate synthase, peroxisomal, EC 2.3.3.16
   acetyl-CoA + H2O + oxaloacetate => citrate + CoA + H+  (peroxisome)
   Genes: A0A0L8RMK6_SACEU or A0A0L8RMK6_SACEU

267. malate synthase (arm)
   acetyl-CoA + glyoxylate + H2O => pmet_r_0717  (peroxisome)
   Genes: A0A0L8RHT4_SACEU or A0A0L8RHJ1_SACEU

268. malate synthase (No1)
   9.992e-06 prot_A0A0L8RHT4 [cytoplasm] + pmet_r_0717 [peroxisome] => (S)-malate [peroxisome] + CoA [peroxisome] + H+ [peroxisome]
   Genes: A0A0L8RHT4_SACEU

269. malate dehydrogenase, peroxisomal (No1)
   (S)-malate [peroxisome] + NAD [peroxisome] + 1.5432e-05 prot_A0A0L8RMA9 [cytoplasm] => H+ [peroxisome] + NADH [peroxisome] + oxaloacetate [peroxisome]
   Genes: A0A0L8RMA9_SACEU

270. aspartate transaminase (reversible) (No1)
   L-glutamate [peroxisome] + oxaloacetate [peroxisome] + 4.8393e-07 prot_A0A0L8REV9 [cytoplasm] => 2-oxoglutarate [peroxisome] + L-aspartate [peroxisome]
   Genes: A0A0L8REV9_SACEU

271. aspartate transaminase (No1)
   2-oxoglutarate [peroxisome] + L-aspartate [peroxisome] + 8.6266e-07 prot_A0A0L8REV9 [cytoplasm] => L-glutamate [peroxisome] + oxaloacetate [peroxisome]
   Genes: A0A0L8REV9_SACEU

272. tyrosine transaminase (No1)
   3-(4-hydroxyphenyl)pyruvate [peroxisome] + L-glutamate [peroxisome] + 1.9841e-05 prot_A0A0L8REV9 [cytoplasm] => 2-oxoglutarate [peroxisome] + L-tyrosine [peroxisome]
   Genes: A0A0L8REV9_SACEU

273. L-erythro-4-hydroxyglutamate:2-oxoglutarate aminotransferase (No1)
   2-oxoglutarate [peroxisome] + erythro-4-hydroxy-L-glutamic acid [peroxisome] + 8.6266e-07 prot_A0A0L8REV9 [cytoplasm] => 4-hydroxy-2-oxoglutarate [peroxisome] + L-glutamate [peroxisome]
   Genes: A0A0L8REV9_SACEU

274. malate dehydrogenase, peroxisomal (reversible) (No1)
   H+ [peroxisome] + NADH [peroxisome] + oxaloacetate [peroxisome] + 6.101e-08 prot_A0A0L8RMA9 [cytoplasm] => (S)-malate [peroxisome] + NAD [peroxisome]
   Genes: A0A0L8RMA9_SACEU

275. malate synthase (No2)
   9.992e-06 prot_A0A0L8RHJ1 [cytoplasm] + pmet_r_0717 [peroxisome] => (S)-malate [peroxisome] + CoA [peroxisome] + H+ [peroxisome]
   Genes: A0A0L8RHJ1_SACEU

276. acyl-CoA oxidase (hexadecanoyl-CoA), EC 1.3.3.6
   oxygen + palmitoyl-CoA => hexadec-2-enoyl-CoA + hydrogen peroxide  (peroxisome)
   Genes: A0A0L8RJI5_SACEU

277. peroxisomal acyl-CoA thioesterase, EC 3.1.2.2
   H2O + palmitoyl-CoA => CoA + H+ + palmitate  (peroxisome)
   Genes: A0A0L8RGU2_SACEU

278. acetyl-CoA C-acyltransferase (tetracosanoyl-CoA), EC 2.3.1.16
   3-oxohexacosanoyl-CoA + CoA => acetyl-CoA + tetracosanoyl-CoA  (peroxisome)
   Genes: A0A0L8RH01_SACEU

279. acyl-CoA oxidase (tetracosanoyl-CoA), EC 1.3.3.6
   oxygen + tetracosanoyl-CoA => hydrogen peroxide + trans-tetracos-2-enoyl-CoA  (peroxisome)
   Genes: A0A0L8RJI5_SACEU

280. acetyl-CoA C-acyltransferase (myristoyl-CoA), EC 2.3.1.16
   3-oxopalmitoyl-CoA + CoA => acetyl-CoA + myristoyl-CoA  (peroxisome)
   Genes: A0A0L8RH01_SACEU

281. acyl-CoA oxidase (tetradecanoyl-CoA), EC 1.3.3.6
   myristoyl-CoA + oxygen => hydrogen peroxide + trans-tetradec-2-enoyl-CoA  (peroxisome)
   Genes: A0A0L8RJI5_SACEU

282. peroxisomal acyl-CoA thioesterase, EC 3.1.2.2
   H2O + myristoyl-CoA => CoA + H+ + myristate  (peroxisome)
   Genes: A0A0L8RGU2_SACEU

283. acetyl-CoA C-acyltransferase (lauroyl-CoA), EC 2.3.1.16
   3-oxotetradecanoyl-CoA + CoA => acetyl-CoA + lauroyl-CoA  (peroxisome)
   Genes: A0A0L8RH01_SACEU

284. acyl-CoA oxidase (dodecanoyl-CoA), EC 1.3.3.6
   lauroyl-CoA + oxygen => hydrogen peroxide + trans-dodec-2-enoyl-CoA  (peroxisome)
   Genes: A0A0L8RJI5_SACEU

285. peroxisomal acyl-CoA thioesterase, EC 3.1.2.2
   H2O + lauroyl-CoA => CoA + H+ + laurate  (peroxisome)
   Genes: A0A0L8RGU2_SACEU

286. acetyl-CoA C-acyltransferase (octanoyl-CoA), EC 2.3.1.16
   3-oxodecanoyl-CoA + CoA => acetyl-CoA + octanoyl-CoA  (peroxisome)
   Genes: A0A0L8RH01_SACEU

287. peroxisomal acyl-CoA thioesterase, EC 3.1.2.2
   H2O + octanoyl-CoA => CoA + H+ + octanoate  (peroxisome)
   Genes: A0A0L8RGU2_SACEU

288. acyl-CoA oxidase (octanoyl-CoA), EC 1.3.3.6
   octanoyl-CoA + oxygen => hydrogen peroxide + trans-oct-2-enoyl-CoA  (peroxisome)
   Genes: A0A0L8RJI5_SACEU

289. acetyl-CoA C-acyltransferase (decanoyl-CoA), EC 2.3.1.16
   3-oxolauroyl-CoA + CoA => acetyl-CoA + decanoyl-CoA  (peroxisome)
   Genes: A0A0L8RH01_SACEU

290. acyl-CoA oxidase (decanoyl-CoA), EC 1.3.3.6
   decanoyl-CoA + oxygen => hydrogen peroxide + trans-dec-2-enoyl-CoA  (peroxisome)
   Genes: A0A0L8RJI5_SACEU

291. peroxisomal acyl-CoA thioesterase, EC 3.1.2.2
   decanoyl-CoA + H2O => CoA + decanoate + H+  (peroxisome)
   Genes: A0A0L8RGU2_SACEU

292. acyl-CoA oxidase (hexacosanoyl-CoA), EC 1.3.3.6
   hexacosanoyl-CoA + oxygen => hydrogen peroxide + trans-hexacos-2-enoyl-CoA  (peroxisome)
   Genes: A0A0L8RJI5_SACEU

293. adenosine monophosphate deaminase, EC 3.5.4.6
   AMP + H+ + H2O => ammonium + IMP  (cytoplasm)
   Genes: A0A0L8RCY2_SACEU

294. mitochondrial alcohol dehydrogenase, EC 1.1.1.1
   acetaldehyde + H+ + NADH => ethanol + NAD  (mitochondrion)
   Genes: A0A0L8RHR5_SACEU or A0A0L8RHR5_SACEU or A0A0L8RMS4_SACEU or A0A0L8RDA2_SACEU or A0A0L8RKY0_SACEU

295. aldehyde dehydrogenase (2-methylbutanol, NAD), EC 1.1.1.1
   2-methylbutanal + H+ + NADH => 2-methylbutanol + NAD  (mitochondrion)
   Genes: A0A0L8RHR5_SACEU or A0A0L8RHR5_SACEU or A0A0L8RMS4_SACEU or A0A0L8RDA2_SACEU or A0A0L8RKY0_SACEU

296. aldehyde dehydrogenase (2-phenylethanol, NAD), EC 1.1.1.1
   H+ + NADH + phenylacetaldehyde => 2-phenylethanol + NAD  (mitochondrion)
   Genes: A0A0L8RHR5_SACEU or A0A0L8RHR5_SACEU or A0A0L8RMS4_SACEU or A0A0L8RDA2_SACEU or A0A0L8RKY0_SACEU

297. aldehyde dehydrogenase (2-phenylethanol, NADP), EC 1.1.1.2
   H+ + NADPH + phenylacetaldehyde => 2-phenylethanol + NADP(+)  (cytoplasm)
   Genes: A0A0L8RDZ0_SACEU

298. aldehyde dehydrogenase (3-aminopropanal, NAD), EC 1.2.1.3
   3-aminopropanal + H2O + NAD => beta-alanine + 2 H+ + NADH  (cytoplasm)
   Genes: A0A0L8RDC9_SACEU or A0A0L8RDI5_SACEU

299. aldehyde dehydrogenase (acetylaldehyde, NAD), EC 1.2.1.5
   acetaldehyde + H2O + NAD => acetate + 2 H+ + NADH  (mitochondrion)
   Genes: A0A0L8R9Z8_SACEU or A0A0L8RBL6_SACEU or A0A0L8RKK9_SACEU

300. acetyl-CoA synthetase (arm)
   acetate + ATP + CoA => pmet_r_0113  (mitochondrion)
   Genes: A0A0L8RQA0_SACEU or A0A0L8RF76_SACEU

301. acetyl-CoA synthetase (No1)
   4.1708e-06 prot_A0A0L8RQA0 [cytoplasm] + pmet_r_0113 [mitochondrion] => acetyl-CoA [mitochondrion] + AMP [mitochondrion] + diphosphate [mitochondrion]
   Genes: A0A0L8RQA0_SACEU

302. 2-isopropylmalate synthase, EC 2.3.3.13
   3-methyl-2-oxobutanoate + acetyl-CoA + H2O => 2-isopropylmalate + CoA + H+  (mitochondrion)
   Genes: A0A0L8RC84_SACEU or A0A0L8RC84_SACEU

303. acetyl-CoA C-acetyltransferase, EC 2.3.1.9
   2 acetyl-CoA => acetoacetyl-CoA + CoA  (mitochondrion)
   Genes: A0A0L8RA19_SACEU

304. acetyl-CoA C-acetyltransferase (reversible), EC 2.3.1.9
   acetoacetyl-CoA + CoA => 2 acetyl-CoA  (mitochondrion)
   Genes: A0A0L8RA19_SACEU

305. acetyl-Coa carboxylase, EC 6.3.4.14, 6.4.1.2
   acetyl-CoA + ATP + bicarbonate => ADP + H+ + malonyl-CoA + phosphate  (mitochondrion)
   Genes: A0A0L8RCK4_SACEU or A0A0L8RDU0_SACEU

306. citrate synthase, EC 2.3.3.1
   acetyl-CoA + H2O + oxaloacetate => citrate + CoA + H+  (mitochondrion)
   Genes: A0A0L8RMK6_SACEU or A0A0L8RAV3_SACEU or A0A0L8RMK6_SACEU

307. citrate to cis-aconitate(3-) (arm)
   citrate => pmet_r_0302  (mitochondrion)
   Genes: A0A0L8REX6_SACEU or A0A0L8RGC2_SACEU

308. citrate to cis-aconitate(3-) (No1)
   1.382e-10 prot_A0A0L8REX6 [cytoplasm] + pmet_r_0302 [mitochondrion] => cis-aconitate [mitochondrion] + H2O [mitochondrion]
   Genes: A0A0L8REX6_SACEU

309. cis-aconitate(3-) to isocitrate (arm)
   cis-aconitate + H2O => pmet_r_0280  (mitochondrion)
   Genes: A0A0L8REX6_SACEU or A0A0L8RGC2_SACEU

310. cis-aconitate(3-) to isocitrate (No1)
   pmet_r_0280 [mitochondrion] + 1.382e-10 prot_A0A0L8REX6 [cytoplasm] => isocitrate [mitochondrion]
   Genes: A0A0L8REX6_SACEU

311. isocitrate dehydrogenase (NAD+), EC 1.1.1.41
   isocitrate + NAD => 2-oxoglutarate + CO2 + NADH  (mitochondrion)
   Genes: A0A0L8RCD1_SACEU and A0A0L8RB32_SACEU

312. isoleucine transaminase (arm)
   2-oxoglutarate + L-isoleucine => pmet_r_0664  (mitochondrion)
   Genes: A0A0L8RIJ8_SACEU or A0A0L8RHA7_SACEU

313. isoleucine transaminase (No1)
   2.584e-07 prot_A0A0L8RIJ8 [cytoplasm] + pmet_r_0664 [mitochondrion] => (S)-3-methyl-2-oxopentanoate [mitochondrion] + L-glutamate [mitochondrion]
   Genes: A0A0L8RIJ8_SACEU

314. isoleucine transaminase (reversible) (arm)
   (S)-3-methyl-2-oxopentanoate + L-glutamate => pmet_r_0664_REV  (mitochondrion)
   Genes: A0A0L8RIJ8_SACEU or A0A0L8RHA7_SACEU

315. isoleucine transaminase (reversible) (No1)
   2.584e-07 prot_A0A0L8RIJ8 [cytoplasm] + pmet_r_0664_REV [mitochondrion] => 2-oxoglutarate [mitochondrion] + L-isoleucine [mitochondrion]
   Genes: A0A0L8RIJ8_SACEU

316. L-erythro-4-hydroxyglutamate:2-oxoglutarate aminotransferase (No1)
   2-oxoglutarate [mitochondrion] + erythro-4-hydroxy-L-glutamic acid [mitochondrion] + 8.6266e-07 prot_A0A0L8RFL6 [cytoplasm] => 4-hydroxy-2-oxoglutarate [mitochondrion] + L-glutamate [mitochondrion]
   Genes: A0A0L8RFL6_SACEU

317. acteylornithine transaminase, EC 2.6.1.11
   2-acetamido-5-oxopentanoate + L-glutamate => 2-oxoglutarate + N(2)-acetyl-L-ornithine  (mitochondrion)
   Genes: A0A0L8RHM4_SACEU

318. leucine transaminase (arm)
   2-oxoglutarate + L-leucine => pmet_r_0700  (mitochondrion)
   Genes: A0A0L8RIJ8_SACEU or A0A0L8RHA7_SACEU

319. leucine transaminase (No1)
   3.0933e-07 prot_A0A0L8RIJ8 [cytoplasm] + pmet_r_0700 [mitochondrion] => 4-methyl-2-oxopentanoate [mitochondrion] + L-glutamate [mitochondrion]
   Genes: A0A0L8RIJ8_SACEU

320. leucine transaminase (reversible) (arm)
   4-methyl-2-oxopentanoate + L-glutamate => pmet_r_0700_REV  (mitochondrion)
   Genes: A0A0L8RIJ8_SACEU or A0A0L8RHA7_SACEU

321. leucine transaminase (reversible) (No1)
   2.584e-07 prot_A0A0L8RIJ8 [cytoplasm] + pmet_r_0700_REV [mitochondrion] => 2-oxoglutarate [mitochondrion] + L-leucine [mitochondrion]
   Genes: A0A0L8RIJ8_SACEU

322. oxoglutarate dehydrogenase (lipoamide) (No1)
   2-oxoglutarate [mitochondrion] + H+ [mitochondrion] + lipoamide [mitochondrion] + 4.2801e-07 prot_A0A0L8RKX5 [cytoplasm] + 4.2801e-07 prot_A0A0L8RH29 [cytoplasm] + 4.2801e-07 prot_A0A0L8RN57 [cytoplasm] => CO2 [mitochondrion] + S(8)-succinyldihydrolipoamide [mitochondrion]
   Genes: A0A0L8RN57_SACEU and A0A0L8RKX5_SACEU and A0A0L8RH29_SACEU

323. oxoglutarate dehydrogenase (dihydrolipoamide S-succinyltransferase) (No1)
   CoA [mitochondrion] + S(8)-succinyldihydrolipoamide [mitochondrion] + 3.0899e-07 prot_A0A0L8RKX5 [cytoplasm] + 3.0899e-07 prot_A0A0L8RH29 [cytoplasm] + 3.0899e-07 prot_A0A0L8RN57 [cytoplasm] => dihydrolipoamide [mitochondrion] + succinyl-CoA [mitochondrion]
   Genes: A0A0L8RN57_SACEU and A0A0L8RKX5_SACEU and A0A0L8RH29_SACEU

324. glycine-cleavage complex (lipoamide) (arm)
   dihydrolipoamide + NAD => pmet_r_0505  (mitochondrion)
   Genes: (A0A0L8RPE1_SACEU and A0A0L8RNY4_SACEU and A0A0L8RKX5_SACEU and A0A0L8RDK2_SACEU) or (A0A0L8RN57_SACEU and A0A0L8RKX5_SACEU and A0A0L8RH29_SACEU)

325. glycine-cleavage complex (lipoamide) (No1)
   3.0899e-07 prot_A0A0L8RDK2 [cytoplasm] + 3.0899e-07 prot_A0A0L8RKX5 [cytoplasm] + 3.0899e-07 prot_A0A0L8RNY4 [cytoplasm] + 3.0899e-07 prot_A0A0L8RPE1 [cytoplasm] + pmet_r_0505 [mitochondrion] => H+ [mitochondrion] + lipoamide [mitochondrion] + NADH [mitochondrion]
   Genes: A0A0L8RPE1_SACEU and A0A0L8RNY4_SACEU and A0A0L8RKX5_SACEU and A0A0L8RDK2_SACEU

326. glycine-cleavage complex (lipoamide) (No1)
   H+ [mitochondrion] + L-glycine [mitochondrion] + lipoamide [mitochondrion] + 4.2801e-07 prot_A0A0L8RDK2 [cytoplasm] + 4.2801e-07 prot_A0A0L8RKX5 [cytoplasm] + 4.2801e-07 prot_A0A0L8RNY4 [cytoplasm] + 4.2801e-07 prot_A0A0L8RPE1 [cytoplasm] => CO2 [mitochondrion] + S(8)-aminomethyldihydrolipoamide [mitochondrion]
   Genes: A0A0L8RPE1_SACEU and A0A0L8RNY4_SACEU and A0A0L8RKX5_SACEU and A0A0L8RDK2_SACEU

327. glycine-cleavage system (lipoamide) (No1)
   S(8)-aminomethyldihydrolipoamide [mitochondrion] + THF [mitochondrion] + 3.0899e-07 prot_A0A0L8RDK2 [cytoplasm] + 3.0899e-07 prot_A0A0L8RKX5 [cytoplasm] + 3.0899e-07 prot_A0A0L8RNY4 [cytoplasm] + 3.0899e-07 prot_A0A0L8RPE1 [cytoplasm] => 5,10-methylenetetrahydrofolate [mitochondrion] + ammonium [mitochondrion] + dihydrolipoamide [mitochondrion]
   Genes: A0A0L8RPE1_SACEU and A0A0L8RNY4_SACEU and A0A0L8RKX5_SACEU and A0A0L8RDK2_SACEU

328. 3-methyl-2-oxobutanoate hydroxymethyltransferase (No1)
   3-methyl-2-oxobutanoate [mitochondrion] + 5,10-methylenetetrahydrofolate [mitochondrion] + H2O [mitochondrion] + 0.004902 prot_A0A0L8RMV6 [cytoplasm] => 2-dehydropantoate [mitochondrion] + THF [mitochondrion]
   Genes: A0A0L8RMV6_SACEU

329. glycine cleavage system (No1)
   L-glycine [mitochondrion] + NAD [mitochondrion] + THF [mitochondrion] + 3.0899e-07 prot_A0A0L8RDK2 [cytoplasm] + 3.0899e-07 prot_A0A0L8RKX5 [cytoplasm] + 3.0899e-07 prot_A0A0L8RNY4 [cytoplasm] + 3.0899e-07 prot_A0A0L8RPE1 [cytoplasm] => 5,10-methylenetetrahydrofolate [mitochondrion] + ammonium [mitochondrion] + CO2 [mitochondrion] + NADH [mitochondrion]
   Genes: A0A0L8RPE1_SACEU and A0A0L8RNY4_SACEU and A0A0L8RKX5_SACEU and A0A0L8RDK2_SACEU

330. glycine hydroxymethyltransferase (reversible) (arm)
   5,10-methylenetetrahydrofolate + H2O + L-glycine => pmet_r_0503_REV  (mitochondrion)
   Genes: A0A0L8REY7_SACEU or A0A0L8RM77_SACEU

331. glycine hydroxymethyltransferase (reversible) (No1)
   1.7581e-05 prot_A0A0L8REY7 [cytoplasm] + pmet_r_0503_REV [mitochondrion] => L-serine [mitochondrion] + THF [mitochondrion]
   Genes: A0A0L8REY7_SACEU

332. glycine hydroxymethyltransferase (arm)
   L-serine + THF => pmet_r_0503  (mitochondrion)
   Genes: A0A0L8REY7_SACEU or A0A0L8RM77_SACEU

333. glycine hydroxymethyltransferase (No1)
   1.8519e-05 prot_A0A0L8REY7 [cytoplasm] + pmet_r_0503 [mitochondrion] => 5,10-methylenetetrahydrofolate [mitochondrion] + H2O [mitochondrion] + L-glycine [mitochondrion]
   Genes: A0A0L8REY7_SACEU

334. 5-aminolevulinate synthase (No1)
   H+ [mitochondrion] + L-glycine [mitochondrion] + succinyl-CoA [mitochondrion] + 0.00042215 prot_A0A0L8RNL9 [cytoplasm] => 5-aminolevulinate [mitochondrion] + CO2 [mitochondrion] + CoA [mitochondrion]
   Genes: A0A0L8RNL9_SACEU

335. glycine-cleavage complex (lipoylprotein) (No1)
   H+ [mitochondrion] + L-glycine [mitochondrion] + lipoylprotein [mitochondrion] + 3.0899e-07 prot_A0A0L8RDK2 [cytoplasm] + 3.0899e-07 prot_A0A0L8RKX5 [cytoplasm] + 3.0899e-07 prot_A0A0L8RNY4 [cytoplasm] + 3.0899e-07 prot_A0A0L8RPE1 [cytoplasm] => CO2 [mitochondrion] + S(8)-aminomethyldihydrolipoylprotein [mitochondrion]
   Genes: A0A0L8RPE1_SACEU and A0A0L8RNY4_SACEU and A0A0L8RKX5_SACEU and A0A0L8RDK2_SACEU

336. glycine-cleavage complex (lipoylprotein) (No1)
   S(8)-aminomethyldihydrolipoylprotein [mitochondrion] + THF [mitochondrion] + 3.0899e-07 prot_A0A0L8RDK2 [cytoplasm] + 3.0899e-07 prot_A0A0L8RKX5 [cytoplasm] + 3.0899e-07 prot_A0A0L8RNY4 [cytoplasm] + 3.0899e-07 prot_A0A0L8RPE1 [cytoplasm] => 5,10-methylenetetrahydrofolate [mitochondrion] + ammonium [mitochondrion] + dihydrolipoylprotein [mitochondrion]
   Genes: A0A0L8RPE1_SACEU and A0A0L8RNY4_SACEU and A0A0L8RKX5_SACEU and A0A0L8RDK2_SACEU

337. glycine-cleavage complex (lipoylprotein) (No1)
   dihydrolipoylprotein [mitochondrion] + NAD [mitochondrion] + 3.0899e-07 prot_A0A0L8RDK2 [cytoplasm] + 3.0899e-07 prot_A0A0L8RKX5 [cytoplasm] + 3.0899e-07 prot_A0A0L8RNY4 [cytoplasm] + 3.0899e-07 prot_A0A0L8RPE1 [cytoplasm] => H+ [mitochondrion] + lipoylprotein [mitochondrion] + NADH [mitochondrion]
   Genes: A0A0L8RPE1_SACEU and A0A0L8RNY4_SACEU and A0A0L8RKX5_SACEU and A0A0L8RDK2_SACEU

338. glycine hydroxymethyltransferase (No2)
   1.8519e-05 prot_A0A0L8RM77 [cytoplasm] + pmet_r_0503 [mitochondrion] => 5,10-methylenetetrahydrofolate [mitochondrion] + H2O [mitochondrion] + L-glycine [mitochondrion]
   Genes: A0A0L8RM77_SACEU

339. glycine hydroxymethyltransferase (reversible) (No2)
   1.7581e-05 prot_A0A0L8RM77 [cytoplasm] + pmet_r_0503_REV [mitochondrion] => L-serine [mitochondrion] + THF [mitochondrion]
   Genes: A0A0L8RM77_SACEU

340. glycine-cleavage complex (lipoamide) (No2)
   3.0899e-07 prot_A0A0L8RKX5 [cytoplasm] + pmet_r_0505 [mitochondrion] + 3.0899e-07 prot_A0A0L8RH29 [cytoplasm] + 3.0899e-07 prot_A0A0L8RN57 [cytoplasm] => H+ [mitochondrion] + lipoamide [mitochondrion] + NADH [mitochondrion]
   Genes: A0A0L8RN57_SACEU and A0A0L8RKX5_SACEU and A0A0L8RH29_SACEU

341. succinate-CoA ligase (ADP-forming) (No1)
   ADP [mitochondrion] + phosphate [mitochondrion] + succinyl-CoA [mitochondrion] + 1.382e-06 prot_A0A0L8RB35 [cytoplasm] + 1.382e-06 prot_A0A0L8RJX1 [cytoplasm] => ATP [mitochondrion] + CoA [mitochondrion] + succinate [mitochondrion]
   Genes: A0A0L8RJX1_SACEU and A0A0L8RB35_SACEU

342. succinate dehydrogenase (ubiquinone-6) (arm)
   succinate + ubiquinone-6 => pmet_r_1021  (mitochondrion)
   Genes: (A0A0L8RNK5_SACEU and A0A0L8RGK6_SACEU and A0A0L8RDD6_SACEU and A0A0L8RE24_SACEU) or (A0A0L8RNK5_SACEU and A0A0L8RGK6_SACEU and A0A0L8RFI9_SACEU and A0A0L8RE24_SACEU) or (A0A0L8RNK5_SACEU and A0A0L8RGK6_SACEU and A0A0L8RDD6_SACEU and A0A0L8RE24_SACEU) or (A0A0L8RNK5_SACEU and A0A0L8RGK6_SACEU and A0A0L8RFI9_SACEU and A0A0L8RE24_SACEU) or (A0A0L8REJ8_SACEU and A0A0L8RGK6_SACEU and A0A0L8RDD6_SACEU and A0A0L8RE24_SACEU) or (A0A0L8REJ8_SACEU and A0A0L8RGK6_SACEU and A0A0L8RFI9_SACEU and A0A0L8RE24_SACEU) or (A0A0L8REJ8_SACEU and A0A0L8RGK6_SACEU and A0A0L8RDD6_SACEU and A0A0L8RE24_SACEU) or (A0A0L8REJ8_SACEU and A0A0L8RGK6_SACEU and A0A0L8RFI9_SACEU and A0A0L8RE24_SACEU)

343. succinate dehydrogenase (ubiquinone-6) (No1)
   pmet_r_1021 [mitochondrion] + 1.6633e-06 prot_A0A0L8RDD6 [cytoplasm] + 1.6633e-06 prot_A0A0L8RE24 [cytoplasm] + 1.6633e-06 prot_A0A0L8RGK6 [cytoplasm] + 1.6633e-06 prot_A0A0L8RNK5 [cytoplasm] => fumarate [mitochondrion] + ubiquinol-6 [mitochondrion]
   Genes: A0A0L8RNK5_SACEU and A0A0L8RGK6_SACEU and A0A0L8RDD6_SACEU and A0A0L8RE24_SACEU

344. fumarase, EC 4.2.1.2
   fumarate + H2O => (S)-malate  (mitochondrion)
   Genes: A0A0L8R9F5_SACEU

345. fumarase (reversible), EC 4.2.1.2
   (S)-malate => fumarate + H2O  (mitochondrion)
   Genes: A0A0L8R9F5_SACEU

346. succinate dehydrogenase (ubiquinone-6) (reversible) (arm)
   fumarate + ubiquinol-6 => pmet_r_1021_REV  (mitochondrion)
   Genes: (A0A0L8RNK5_SACEU and A0A0L8RGK6_SACEU and A0A0L8RDD6_SACEU and A0A0L8RE24_SACEU) or (A0A0L8RNK5_SACEU and A0A0L8RGK6_SACEU and A0A0L8RFI9_SACEU and A0A0L8RE24_SACEU) or (A0A0L8RNK5_SACEU and A0A0L8RGK6_SACEU and A0A0L8RDD6_SACEU and A0A0L8RE24_SACEU) or (A0A0L8RNK5_SACEU and A0A0L8RGK6_SACEU and A0A0L8RFI9_SACEU and A0A0L8RE24_SACEU) or (A0A0L8REJ8_SACEU and A0A0L8RGK6_SACEU and A0A0L8RDD6_SACEU and A0A0L8RE24_SACEU) or (A0A0L8REJ8_SACEU and A0A0L8RGK6_SACEU and A0A0L8RFI9_SACEU and A0A0L8RE24_SACEU) or (A0A0L8REJ8_SACEU and A0A0L8RGK6_SACEU and A0A0L8RDD6_SACEU and A0A0L8RE24_SACEU) or (A0A0L8REJ8_SACEU and A0A0L8RGK6_SACEU and A0A0L8RFI9_SACEU and A0A0L8RE24_SACEU)